Coenzyme A biosynthesis in Anaeroplasma bactoclasticum

Class: Cofactor biosynthesis. Proteins placed by automatic annotation (unreviewed entries).

Sub-pathway: CoA from (R)-pantothenate
Step 1 of 5: pantothenate kinase (EC 2.7.1.33). Genes: coaX (EI71_01339, A0A397RYX5)
  (R)-pantothenate + ATP = (R)-4'-phosphopantothenate + ADP + H(+) [RHEA:16373]
Step 4 of 5: pantetheine-phosphate adenylyltransferase (EC 2.7.7.3). Genes: coaD (EI71_00562, A0A397S0Q5)
  (R)-4'-phosphopantetheine + ATP + H(+) = 3'-dephospho-CoA + diphosphate [RHEA:19801]
Step 5 of 5: dephospho-CoA kinase (EC 2.7.1.24). Genes: coaE (EI71_01189, A0A397RRJ7)
  3'-dephospho-CoA + ATP = ADP + CoA + H(+) [RHEA:18245]
